Lipid A biosynthesis in Geminocystis herdmanii PCC 6308

Genome GCF_000332235.1 (Cyanobacteriota); 4 of 9 orthologous groups present.

- LpxA, Acyl-[acyl carrier protein]--UDP-N-acetylglucosamine O-acyltransferase (COG1043; EC 2.3.1.129): SYN6308_RS16340 (WP_017295523.1, 262 aa)
- LpxC, UDP-3-O-acyl-N-acetylglucosamine deacetylase (COG0774; EC 3.5.1.108): SYN6308_RS06900 (WP_017293706.1, 268 aa)
- LpxD, UDP-3-O-[3-hydroxymyristoyl] glucosamine N-acyltransferase (COG1044; EC 2.3.1.191): SYN6308_RS04050 (WP_017293155.1, 349 aa)
- LpxB, Lipid A disaccharide synthetase (COG0763; EC 2.4.1.182): SYN6308_RS11575 (WP_026102039.1, 393 aa), SYN6308_RS16330 (WP_017295521.1, 423 aa)
Not found in this genome: LpxK (COG1663), KdsA (COG2877), KdsB (COG1212), KdtA (COG1519), LpxP (COG1560)
